Pyrimidine biosynthesis in Candidatus Levybacteria bacterium

Genome GCA_016432345.1 (Other_Bacteria); 5 of 10 orthologous groups present.

- PyrD, Dihydroorotate dehydrogenase (COG0167; EC 1.3.5.2): HYV37_02900 (QQG40494.1, 359 aa)
- PyrE, Orotate phosphoribosyltransferase (COG0461; EC 2.4.2.10): HYV37_02890 (QQG40492.1, 207 aa)
- PyrF, Orotidine-5'-phosphate decarboxylase (COG0284; EC 4.1.1.23): HYV37_02895 (QQG40493.1, 265 aa)
- Adk, Adenylate kinase (COG0563; EC 2.7.4.3): HYV37_01315 (QQG40945.1, 179 aa)
- PyrG, CTP synthase (UTP-ammonia lyase) (COG0504; EC 6.3.4.2): HYV37_03065 (QQG40524.1, 555 aa)
Not found in this genome: PyrB (COG0540), PyrC (COG0418), AllB (COG0044), PyrH (COG0528), Ndk (COG0105)
